MapMan bin: RNA biosynthesis > DNA-dependent RNA polymerase (Pol) complexes > Pol I catalytic components > subunit 1
Species: Calamus simplicifolius
Database: MapMan bin assignment (PLAZA 5.0)
Identifier: 15.1.1.1
Parent bin: RNA biosynthesis > DNA-dependent RNA polymerase (Pol) complexes > Pol I catalytic components

Genes assigned to this bin (2):
- CALSI_Maker00038963
- CALSI_Maker00038956
